Organism: Brachypodium distachyon
Source: MapMan bin assignment (PLAZA 5.0)

Genes assigned to this bin (9):
- LOC100845283 (receptor-like protein kinase 5)
- LOC100823670 (receptor-like protein kinase HSL1)
- LOC100844548 (receptor-like protein kinase 5)
- LOC100846641 (LRR receptor-like serine/threonine-protein kinase RPK2)
- LOC100822587 (LRR receptor-like serine/threonine-protein kinase RPK2)
- LOC100823379 (receptor-like protein kinase HSL1)
- LOC104583026 (LRR receptor-like serine/threonine-protein kinase RPK2)
- LOC100823682 (receptor-like protein kinase 5)
- LOC100825156 (LRR receptor-like serine/threonine-protein kinase RPK2)

MapMan bin: Protein modification > phosphorylation > TKL protein kinase superfamily > protein kinase (LRR-XV)
Identifier: 18.4.1.15
Parent bin: Protein modification > phosphorylation > TKL protein kinase superfamily
